A KEGG organism pathway
Organism: Thermoanaerobacter brockii (Prokaryotes > Bacteria > Clostridia > Thermoanaerobacter)
Genes are placed on KEGG's reference pathway by orthology. The organism may not use every step.

Reactions
L-Methionine => S-Adenosyl-L-methionine. Orthophosphate + Diphosphate + S-Adenosyl-L-methionine <=> ATP + L-Methionine + H2O (R00177, EC 2.5.1.6). Catalysed by S-adenosylmethionine synthetase: Thebr_1835.
cis-beta-D-Glucosyl-2-hydroxycinnamate => cis-2-Hydroxycinnamate. cis-beta-D-Glucosyl-2-hydroxycinnamate + H2O <=> cis-2-Hydroxycinnamate + D-Glucose (R04998, EC 3.2.1.21). Catalysed by beta-glucosidase: Thebr_1974, Thebr_2098.
3-Dehydroshikimate => 3,5-Dehydroshikimate. 3-Dehydroshikimate + NADP+ <=> 3,5-Dehydroshikimate + NADPH + H+ (R12885, EC 1.1.1.25). Catalysed by shikimate dehydrogenase: Thebr_1093.

The pathway described above: Biosynthesis of various plant secondary metabolites - Thermoanaerobacter brockii
KEGG pathway tbo00999
Class: Metabolism > Biosynthesis of other secondary metabolites
